Pathway: SNARE interactions in vesicular transport - Betta splendens (Siamese fighting fish)
KEGG pathway bspl04130
Organism: Betta splendens (Siamese fighting fish) (Eukaryotes > Animals > Fishes > other Teleostei)
Derived from the reference map by orthology, which does not show that the pathway is active here.
Class: Genetic Information Processing > Folding, sorting and degradation

Interactions and regulation (reference wiring, genes placed by orthology)
- Key: -> activation, -| inhibition, => induced expression, =| repressed expression, --- binding, -+- dissociation, ..> indirect effect, -/- lost interaction, ... state change.
- vamp1b group (vamp1b, vamp2, vamp3, 114866188 [VAMP2]) -> the complex of 114848051 [SNAP23] + stx1a group (stx1a, stx3a, stx1b, stx2b, stx3b, stx4, 114867438 [STX1B_2_3])
- vamp4 -> the complex of 114848051 [SNAP23] + stx1a group
- vamp4 -> the complex of stx16 + stx6 + vti1a/vti1b
- ykt6 -> the complex of vti1a/vti1b + stx8 + 114849622 [STX7]
- bet1l/bet1 -> the complex of sec22ba + gosr2 + stx5a
- sec22ba -> the complex of bnip1b/114864760 [SEC20] + use1 + stx18

Genes
- stx1a (114868520): syntaxin 1A [K04560]
- stx3a (114851972): syntaxin-3 [K08486]
- stx1b (114860684): syntaxin-1B [K08486]
- stx2b (114862414): syntaxin-2 isoform X1 [K08486]
- stx3b (114864039): syntaxin 3b isoform X2 [K08486]
- 114867438: syntaxin-2-like isoform X1 [K08486]
- stx19 (114847792): syntaxin 11 [K08487]
- stx11a (114848679): syntaxin 11 [K08487]
- stx11b.1 (114849662): syntaxin 11 [K08487]
- 114849622: syntaxin-7-like isoform X1 [K08488]
- stx16 (114856044): syntaxin 16 [K08489]
- stx5a (114864703): syntaxin 5 [K08490]
- stx17 (114842519): syntaxin 17 [K08491]
- stx18 (114856114): syntaxin 18 [K08492]
- vti1a (114845359): vesicle transport through interaction with t-SNAREs 1 [K08493]
- vti1b (114848404): vesicle transport through interaction with t-SNAREs 1 [K08493]
- gosr1 (114867510): Golgi SNAP receptor complex member 1 [K08495]
- 114869859: Golgi SNAP receptor complex member 1 [K08495]
- gosr2 (114860954): Golgi SNAP receptor complex member 2 [K08496]
- 114864760: protein transport protein SEC20 [K08497]
- bnip1b (114869187): protein transport protein SEC20 [K08497]
- stx6 (114853619): syntaxin 6 [K08498]
- stx8 (114853089): syntaxin 8 [K08501]
- bet1l (114857035): blocked early in transport 1 [K08504]
- bet1 (114865853): blocked early in transport 1 [K08504]
- use1 (114853429): unconventional SNARE in the endoplasmic reticulum protein 1 [K08507]
- 114848051: synaptosomal-associated protein 23-like isoform X1 [K08508]
- snap29 (114863037): synaptosomal-associated protein 29 [K08509]
- vamp1b (114842979): vesicle-associated membrane protein 1 [K08510]
- vamp8 (114862899): vesicle-associated membrane protein 8 [K08512]
- si:ch73-234b20.5 (114867150): vesicle-associated membrane protein 8 [K08512]
- vamp4 (114854016): vesicle-associated membrane protein 4 [K08513]
- vamp5 (114862995): vesicle-associated membrane protein 5 [K08514]
- vamp7 (114864191): vesicle-associated membrane protein 7 [K08515]
- ykt6 (114862261): synaptobrevin homolog YKT6 [K08516]
- sec22ba (114844455): vesicle transport protein SEC22 [K08517]
- stx4 (114845601): syntaxin-4 [K13502]
- 114866188: vesicle-associated membrane protein 2 [K13504]
- vamp2 (114869044): vesicle-associated membrane protein 2 [K13504]
- vamp3 (114855903): vesicle-associated membrane protein 3 [K13505]
